D-galactose detoxification

Organism: Zea mays
Source: CornCyc table of 20230103 (computationally predicted pathway/genome database)

Identifier: PWY-3821
Synonyms: UDP-D-galatose biosynthesis (from D-galactose)
Pathway class: Detoxification
Linked pathways: UDP-α-D-glucose -> UDP-α-D-xylose biosynthesis -> sucrose biosynthesis I (from photosynthesis)
Evidence in the reference record: computational

Summary (from the reference record of this pathway):
Even at low concentrations, free galactose and its derivatives are toxic to plants. This has been shown to be due to the inhibition of incorporation of glucose into cellulose, which in turns results in an inhibition of elongation of growth. However the molecular basis galactose toxicity is unclear. Feeding inhibitory concentrations of external galactose to intact roots is linked to an increase in galactose-1-phosphate but a decrease of UDP-galactose. It was shown that galactose-1-phosphate can act as a competitive inhibitor of UTP:glucose-1-phosphate uridyl transferase thereby inhibiting the formation of UDP-glucose, a precursor of cellulose biosynthesis (note that it was subsequently argued that the concentration of galactose-1-phosphate used in the experiment is unlikely to be physiological [PMID 9225860]. Other studies using galactose-resistant cell lines offered UDP-galactose as the main toxic metabolite (resistant lines were characterized by increased levels of UDP-galactose-4-epimerase). Irrespective of the exact mode of toxicity, plants must exercise a tight control over the levels of free galactose and its phosphorylated derivatives. Although galactose degradation is often understood to occur via the transfer of the UDP moiety of UDP-glucose to galactose-1-phosphate to form UDP-galactose (Leloir pathway, see galactose degradation I (Leloir pathway)), the degradation of galactose has also been shown in plants to occur via the conversion of galactose-1-phosphate to UDP-galactose by an uridyltransferase using UTP as uridine diphosphate source. The uridylation of galactose-1-phosphate is followed by the epimerization of UDP-galactose into UDP-glucose which is thought to play a central role as 'branch point' metabolite (formation of glucose-1-phosphate for energy needs, synthesis of transportable sucrose, or cell-wall synthesis in developing seedlings).

Reactions in order:
1. α-D-galactopyranose + ATP => H+ + α-D-galactose 1-phosphate + ADP (EC 2.7.1.6; GALACTOKIN-RXN)
   enzyme: galactokinase, encoded by Zm00001eb063430
2. H+ + α-D-galactose 1-phosphate + UTP => UDP-α-D-galactose + diphosphate (EC 2.7.7.10, 2.7.7.64; UTPHEXPURIDYLYLTRANS-RXN)
   enzyme: UDP-galactose pyrophosphorylase, encoded by Zm00001eb301000, Zm00001eb272890, Zm00001eb226930
   enzyme: UTP--hexose-1-phosphate uridylyltransferase, encoded by Zm00001eb237030, Zm00001eb215830
3. UDP-α-D-galactose <=> UDP-α-D-glucose (EC 5.1.3.2; UDPGLUCEPIM-RXN)
   enzyme: UDP-glucose 4-epimerase, encoded by Zm00001eb016850, Zm00001eb042670, Zm00001eb098110, Zm00001eb309880, Zm00001eb319250

Genes (11): Zm00001eb063430, Zm00001eb301000, Zm00001eb272890, Zm00001eb237030, Zm00001eb226930, Zm00001eb215830, Zm00001eb016850, Zm00001eb042670, Zm00001eb098110, Zm00001eb309880, Zm00001eb319250
